Organism: Cardamine hirsuta
Source: MapMan bin assignment (PLAZA 5.0)

CaCA family (18):
CARHR211850, CARHR195320, CARHR028210, CARHR028220, CARHR161490, CARHR143000, CARHR043440, CARHR044460, CARHR128100, CARHR087930, CARHR128110, CARHR008860, CARHR195310, CARHR132770, CARHR045380, CARHR088920, CARHR028230, CARHR028200

Family (15):
CARHR143220, CARHR122690, CARHR041760, CARHR172300, CARHR169240, CARHR168380, CARHR258230, CARHR041770, CARHR073180, CARHR142140, CARHR086660, CARHR055860, CARHR102570, CARHR134320, CARHR016780

MapMan bin: Solute transport > carrier-mediated transport > CDF superfamily
Identifier: 24.2.9
Parent bin: Solute transport > carrier-mediated transport
Child terms with annotated genes: Solute transport > carrier-mediated transport > CDF superfamily > CaCA family (18); Solute transport > carrier-mediated transport > CDF superfamily > CDF family (15)
